Sulfur relay system - Cellulomonas gilvus
KEGG pathway cga04122
Organism: Cellulomonas gilvus (Prokaryotes > Bacteria > Actinomycetota > Cellulomonas)
Projected from a reference pathway through KEGG orthologs, so not all of it need apply to this organism.
Only part of this genome's gene assignments is listed here.
Class: Genetic Information Processing > Folding, sorting and degradation

Ubiquitin and ubiquitin-like proteins (Ubls) are signalling messengers that control many cellular functions, such as cell proliferation, apoptosis, and DNA repair. It is suggested that Ub-protein modification evolved from prokaryotic sulfurtransfer systems. Molybdenum cofactor (Moco) and thiamin are sulfur-containing cofactors whose biosynthesis includes a key sulfur transfer step that uses unique sulfur carrier proteins, MoaD and ThiS. Ubiquitin, MoaD, and ThiS are all structurally related proteins whose C-termini are activated through adenylation by homologous E1-like enzymes. s2T biosynthesis may share similar chemistry with Moco and thiamin synthesis. In Saccharomyces cerevisiae, Urm1 and Uba4 function as part of a ubl protein conjugation system, though they have sequence homology to bacterial sulfur-transfer enzymes and the ability to function in sulfur transfer.

Interactions and regulation (reference wiring, genes placed by orthology)
* Key: -> activation, -| inhibition, => induced expression, =| repressed expression, --- binding, -+- dissociation, ..> indirect effect, -/- lost interaction, ... state change.
* Celgi_1416 [iscS]/Celgi_2415 [iscS] -> Celgi_0872 [TST]
* Celgi_1416 [iscS]/Celgi_2415 [iscS] -> Celgi_3015 [tusA]
* Celgi_1416 [iscS]/Celgi_2415 [iscS] -> Celgi_0079 [moeZR]

Genes
* Celgi_2414: tRNA (5-methylaminomethyl-2-thiouridylate)-methyltransferase [K00566; EC 2.8.1.13]
* Celgi_0872: Rhodanese domain protein [K01011; EC 2.8.1.1, 2.8.1.2]
* Celgi_0086: molybdopterin biosynthesis MoaE protein [K03635; EC 2.8.1.12]
* Celgi_0081: molybdenum cofactor biosynthesis protein C [K03637; EC 4.6.1.17]
* Celgi_0085: molybdenum cofactor biosynthesis protein A [K03639; EC 4.1.99.22]
* Celgi_3015: hypothetical protein [K04085; EC 2.8.1.-]
* Celgi_1416: Cysteine desulfurase [K04487; EC 2.8.1.7]
* Celgi_2415: Cysteine desulfurase [K04487; EC 2.8.1.7]
* Celgi_0079: UBA/THIF-type NAD/FAD binding protein [K21147; EC 2.7.7.80, 2.7.7.-, 2.8.1.11, 2.8.1.-]
